# Phenylalanine metabolism - Sphingobacterium paramultivorum
KEGG pathway spay00360
Organism: Sphingobacterium paramultivorum (Prokaryotes > Bacteria > Bacteroidota > Sphingobacterium)
Genes are placed on KEGG's reference pathway by orthology. The organism may not use every step.
Only part of this genome's gene assignments is listed here.
Class: Metabolism > Amino acid metabolism

Reactions:
- Phenylpyruvate <=> L-Phenylalanine. L-Phenylalanine + 2-Oxoglutarate <=> Phenylpyruvate + L-Glutamate (R00694, EC 2.6.1.9). Catalysed by histidinol-phosphate aminotransferase: hisC (HS960_17500).
